Exchange and demand reactions in Saccharomyces cerevisiae S288C
Subsystem of PanModel (Yeast-Species-GEMs, pan), a genome-scale metabolic model of Saccharomyces cerevisiae S288C. It holds 247 reactions.

Boundary reactions, extracellular, leaves the system: (1->3)-beta-D-glucan; (R)-carnitine; (R)-lactate; (R)-mevalonate; (R)-pantothenate; (R,R)-2,3-butanediol; (S)-3-methyl-2-oxopentanoate; (S)-lactate; (S)-malate; 1-(sn-glycero-3-phospho)-1D-myo-inositol; 1-acylglycerophosphocholine; 2'-deoxyadenosine; 2'-deoxyguanosine; 2'-deoxyinosine; 2'-deoxyuridine; 2-isopropylmalate; 2-methylbutanal; 2-methylbutanol; 2-methylbutyl acetate; 2-oxoglutarate; 2-phenylethanol; 3-methylbutanal; 4-aminobenzoate; 5-aminolevulinate; 5-formyltetrahydrofolic acid; 7,8-diaminononanoate; 8-amino-7-oxononanoate; 9H-xanthine; acetaldehyde; acetate; adenine; adenosine 3',5'-bismonophosphate; adenosine; allantoate; allantoin; trehalose; alpha-D-glucosamine 6-phosphate; biotin; carbon dioxide; choline; citrate; cytidine; cytosine; D-arabinose; D-fructose; D-galactose; D-galacturonate; D-glucitol; D-mannose; D-ribose; D-xylose; decanoate; deoxycytidine; dTTP; episterol; ergosterol; ethanol; ethanolamine; ethyl acetate; fecosterol; FMN; folate; formate; fumarate; gamma-aminobutyrate; glutathione disulfide; glutathione; glycerol; L-glycine; glycolaldehyde; glyoxylate; guanine; guanosine; hexadecanal; hypoxanthine; indol-3-ylacetaldehyde; inosine; isoamyl acetate; isoamylol; isobutanol; isobutyl acetate; isobutyraldehyde; L-alanine; L-arabinitol; L-arabinose; L-arginine; L-asparagine; L-aspartate; L-cysteine; L-glucitol; L-glutamate; L-glutamine; L-histidine; L-homoserine; L-isoleucine; L-leucine; L-lysine; L-methionine; L-phenylalanine; L-proline; L-serine; L-sorbose; L-threonine; L-tryptophan; L-tyrosine; L-valine; lanosterol; laurate; maltose; myo-inositol; N,N'-diformyldityrosine; nicotinate; NMN; octanoate; ornithine; oxaloacetate; palmitate; palmitoleate; pectin; phenethyl acetate; phenylacetaldehyde; putrescine; pyridoxine; pyruvate; riboflavin; S-adenosyl-L-methionine; S-methyl-L-methionine; sn-glycero-3-phosphocholine; spermidine; spermine; stearate; succinate; sucrose; sulphite; taurine; TDP; thiamine; TMP; thymidine; tryptophol; uracil; urea; uridine; xanthosine; xylitol; zymosterol; 14-demethyllanosterol; ergosta-5,7,22,24(28)-tetraen-3beta-ol; butyrate; hexanoate.
Boundary reactions, extracellular, leaves the system: oleate; myristate; raffinose; melibiose; cysteamine; methanol; Ala-Gly; 3-oxalomalate(3-); 6-O-alpha-D-glucopyranosyl-D-fructofuranose; 5-dehydro-D-gluconate; D-tagatose; turanose; D-glucose 6-phosphate; alpha-maltotriose; D-glucose 1-phosphate; methyl alpha-D-glucopyranoside; D-Glucosamine; glycerone; Ala-Gln; Ala-Leu; Gly-Gln; Ala-His; Gly-Asn; Ala-Glu; Gly-Met; Ala-Asp; Gly-Glu; Ala-Thr; Met-Ala; L-citrulline; 2-aminobutanoate; choline phosphate; glycerol 1-phosphate; 2-phospho-D-glyceric acid; GMP; 3-phospho-serine; O-phosphonatooxy-D-serine(2-); diphosphate; triphosphate; phosphoenolpyruvate; N(omega)-phospho-L-arginine; carbamoyl phosphate; O-phosphoethanolamine; cysteamine S-phosphate; guanosine 2'-monophosphate; glycerol 2-phosphate(2-); 3'-GMP; 2-phosphoglycolate; 6-phospho-D-gluconate; D-mannose 6-phosphate; 2',3'-cyclic GMP; O(4)-phospho-L-tyrosine; O-phospho-L-threonine; 3-phosphonato-D-glycerate(3-); adenosine 2'-phosphate; 3'-AMP; 2',3'-cyclic AMP; D-mannose 1-phosphate; AMP; N(alpha)-acetyl-L-methionine; L-Methionine S-oxide; 3-sulfino-L-alanine; N-acetyl-L-cysteine; L-cysteate; 2-hydroxyethane-1-sulfonate; acetoacetate; N-acetyl-L-glutamate; UMP; CMP; thymidine 5'-monophosphate; thymidine 3'-monophosphate; cytidine 2'-phosphate; uridine 2'-phosphate; 3'-UMP; 2',3'-cyclic CMP; 2',3'-cyclic UMP.
Boundary reactions, extracellular, both ways: ammonium; D-glucose; H+; iron(2+); oxygen; phosphate; potassium; sodium; sulphate; H2O; chloride; Cu2(+); Mn(2+); Zn(2+); Mg(2+); Ca(2+).
Boundary reactions, extracellular, closed by default: bicarbonate.
Boundary reactions, cytoplasm, leaves the system: biomass.
Boundary reactions, cytoplasm, closed by default: lipid backbone; lipid chain.
Boundary reactions, cytoplasm, enters the system: cofactor.